Aminobenzoate degradation - Serratia ficaria
KEGG pathway sfj00627
Organism: Serratia ficaria (Prokaryotes > Bacteria > Enterobacteria > Serratia)
Genes are placed on KEGG's reference pathway by orthology. The organism may not use every step.
Class: Metabolism > Xenobiotics biodegradation and metabolism

Reactions:
  Benzoyl phosphate => Benzoate. Benzoyl phosphate + H2O <=> Benzoate + Orthophosphate (R01421, EC 3.6.1.7). Catalysed by acylphosphatase: yccX (SAMEA4384070_1803).
  Phenol => 4-Hydroxybenzoate. 4-Hydroxybenzoate <=> Phenol + CO2 (R01238, EC 4.1.1.61). Catalysed by flavin prenyltransferase: pad1 (SAMEA4384070_3452).
  Crotonoyl-CoA => (S)-3-Hydroxybutanoyl-CoA. (S)-3-Hydroxybutanoyl-CoA <=> Crotonoyl-CoA + H2O (R03026, EC 4.2.1.17). Catalysed by enoyl-CoA hydratase: echA8_1 (SAMEA4384070_3127).
  Gallate => 1,2,3-Trihydroxybenzene. Gallate <=> 1,2,3-Trihydroxybenzene + CO2 (R03247, EC 4.1.1.59). Catalysed by gallate decarboxylase subunit C: ubiD_2 (SAMEA4384070_2021).
  Gallate => (1E)-4-Oxobut-1-ene-1,2,4-tricarboxylate. Gallate + Oxygen <=> (1E)-4-Oxobut-1-ene-1,2,4-tricarboxylate (R09565, EC 1.13.11.57). Catalysed by gallate dioxygenase: ligB (SAMEA4384070_2156).
